Organism: Chryseobacterium manosquense. Proteins placed by automatic annotation (unreviewed entries).

Sub-pathway: D-ribose 5-phosphate from beta-D-ribopyranose
Step 2 of 2: ribokinase (EC 2.7.1.15). Genes: rbsK (H0S70_12755, A0A7H1DW27)
  D-ribose + ATP = D-ribose 5-phosphate + ADP + H(+) [RHEA:13697]

Pathway: D-ribose degradation (carbohydrate metabolism) in Chryseobacterium manosquense.
